Lysine metabolism in Bacteroides fragilis str 3986 T B 9
Subsystem of AGORA2 Bacteroides fragilis str 3986 T B 9, a genome-scale metabolic model of Bacteroides fragilis str 3986 T B 9, version 2.01. It holds 7 reactions and 5 genes.

1. L,L-diaminopimelate aminotransferase, EC 2.6.1.83
   LL-2,6-Diaminoheptanedioate + 2-Oxoglutarate ⇌ L-glutamate + H2O + H+ + 2,3,4,5-Tetrahydrodipicolinate  (cytosol)
   Genes: M083_RS10050 or M083_RS01225

2. diaminopimelate epimerase, EC 5.1.1.7
   LL-2,6-Diaminoheptanedioate ⇌ meso-2,6-Diaminoheptanedioate  (cytosol)
   Genes: M083_RS01230 or M083_RS10055

3. diaminopimelate decarboxylase, EC 4.1.1.20
   meso-2,6-Diaminoheptanedioate + H+ → CO2 + L-lysine  (cytosol)

4. Lysine 2,3-aminomutase (EC 5.4.3.2)
   L-lysine ⇌ (3S)-3,6-Diaminohexanoate  (cytosol)
   Genes: M083_RS06605

5. dihydrodipicolinate synthase, EC 4.3.3.7
   L-Aspartate 4-semialdehyde + Pyruvate → 2,3-Dihydrodipicolinate + 2 H2O + H+  (cytosol)

6. dihydrodipicolinate reductase (NADPH), EC 1.3.1.26
   2,3-Dihydrodipicolinate + H+ + NADPH → NADP+ + 2,3,4,5-Tetrahydrodipicolinate  (cytosol)

7. L-2-Amino-6-oxopimelate conversion to 2,3,4,5-Tetrahydrodipicolinate (spontaneous)
   L-2-Amino-6-oxopimelate → H2O + H+ + 2,3,4,5-Tetrahydrodipicolinate  (cytosol)

Genes: M083_RS10050, M083_RS01225, M083_RS01230, M083_RS10055, M083_RS06605